EMBL GEMs Sphingomonas mucosissima DSM 17494: Cell Envelope Biosynthesis
Organism: Sphingomonas mucosissima DSM 17494
106 reactions and 47 genes.
The model file names no subsystems; reactions are grouped by the subsystem or pathway that their identifiers have in BiGG, VMH, KEGG or MetaCyc, so a group may be only a fragment of its pathway.

reaction | equation | compartment | EC | gene rule | PMID
3-oxoacyl-[acyl-carrier-protein] reductase (n-C4:0) | Acetoacetyl-ACP + H+ + NADPH <=> (3R)-3-Hydroxyacyl-[acyl-carrier protein] + NADP+ | cytosol | 1.1.1.100 | WP_088332448.1 or WP_088333158.1 or WP_088333950.1 or WP_088334123.1 or WP_088334529.1 | -
3-hydroxyacyl-[acyl-carrier-protein] dehydratase (n-C4:0) | (3R)-3-Hydroxyacyl-[acyl-carrier protein] => But-2-enoyl-[acyl-carrier protein] + H2O | cytosol | 4.2.1.58 | WP_088332497.1 | -
Enoyl-[acyl-carrier-protein] reductase (NADH) (n-C4:0) | But-2-enoyl-[acyl-carrier protein] + H+ + NADH => Butyryl-ACP (n-C4:0ACP) + NAD+ | cytosol | 2.3.1.- | WP_088334614.1 | -
3-oxoacyl-[acyl-carrier-protein] synthase (n-C6:0) | Butyryl-ACP (n-C4:0ACP) + H+ + Malonyl-[acyl-carrier protein] => 3-Oxohexanoyl-[acyl-carrier protein] + Acyl carrier protein + CO2 | cytosol | 2.3.1.86 | WP_088332450.1 or WP_088333812.1 | -
3-oxoacyl-[acyl-carrier-protein] reductase (n-C6:0) | 3-Oxohexanoyl-[acyl-carrier protein] + H+ + NADPH <=> (R)-3-Hydroxyhexanoyl-[acyl-carrier protein] + NADP+ | cytosol | 2.3.1.86 | WP_088332448.1 or WP_088333158.1 or WP_088333950.1 or WP_088334123.1 or WP_088334529.1 | -
3-hydroxyacyl-[acyl-carrier-protein] dehydratase (n-C6:0) | (R)-3-Hydroxyhexanoyl-[acyl-carrier protein] => H2O + Trans-Hex-2-enoyl-[acyl-carrier protein] | cytosol | 4.2.1.59 | WP_088332497.1 | -
Enoyl-[acyl-carrier-protein] reductase (NADH) (n-C6:0) | H+ + NADH + Trans-Hex-2-enoyl-[acyl-carrier protein] => Hexanoyl-ACP (n-C6:0ACP) + NAD+ | cytosol | 2.3.1.- | WP_088334614.1 | -
3-oxoacyl-[acyl-carrier-protein] synthase (n-C8:0) | H+ + Hexanoyl-ACP (n-C6:0ACP) + Malonyl-[acyl-carrier protein] => 3-Oxooctanoyl-[acyl-carrier protein] + Acyl carrier protein + CO2 | cytosol | 2.3.1.86 | WP_088332450.1 or WP_088333812.1 | -
3-oxoacyl-[acyl-carrier-protein] reductase (n-C8:0) | 3-Oxooctanoyl-[acyl-carrier protein] + H+ + NADPH <=> (R)-3-Hydroxyoctanoyl-[acyl-carrier protein] + NADP+ | cytosol | 2.3.1.86 | WP_088332448.1 or WP_088333158.1 or WP_088333950.1 or WP_088334123.1 or WP_088334529.1 | -
3-hydroxyacyl-[acyl-carrier-protein] dehydratase (n-C8:0) | (R)-3-Hydroxyoctanoyl-[acyl-carrier protein] => H2O + Trans-Oct-2-enoyl-[acyl-carrier protein] | cytosol | 4.2.1.59 | WP_088332497.1 | -
Enoyl-[acyl-carrier-protein] reductase (NADH) (n-C8:0) | H+ + NADH + Trans-Oct-2-enoyl-[acyl-carrier protein] => NAD+ + Octanoyl-ACP (n-C8:0ACP) | cytosol | 2.3.1.- | WP_088334614.1 | -
3-oxoacyl-[acyl-carrier-protein] synthase (n-C10:0) | H+ + Malonyl-[acyl-carrier protein] + Octanoyl-ACP (n-C8:0ACP) => 3-Oxodecanoyl-[acyl-carrier protein] + Acyl carrier protein + CO2 | cytosol | 2.3.1.86 | WP_088332450.1 or WP_088333812.1 | -
3-oxoacyl-[acyl-carrier-protein] reductase (n-C10:0) | 3-Oxodecanoyl-[acyl-carrier protein] + H+ + NADPH <=> (R)-3-Hydroxydecanoyl-[acyl-carrier protein] + NADP+ | cytosol | 2.3.1.86 | WP_088332448.1 or WP_088333158.1 or WP_088333950.1 or WP_088334123.1 or WP_088334529.1 | -
3-hydroxyacyl-[acyl-carrier-protein] dehydratase (n-C10:0) | (R)-3-Hydroxydecanoyl-[acyl-carrier protein] => H2O + Trans-Dec-2-enoyl-[acyl-carrier protein] | cytosol | 4.2.1.59 | WP_088332497.1 | -
Enoyl-[acyl-carrier-protein] reductase (NADH) (n-C10:0) | H+ + NADH + Trans-Dec-2-enoyl-[acyl-carrier protein] => Decanoyl-ACP (n-C10:0ACP) + NAD+ | cytosol | 2.3.1.- | WP_088334614.1 | -
3-oxoacyl-[acyl-carrier-protein] synthase (n-C12:0) | Decanoyl-ACP (n-C10:0ACP) + H+ + Malonyl-[acyl-carrier protein] => 3-Oxododecanoyl-[acyl-carrier protein] + Acyl carrier protein + CO2 | cytosol | 2.3.1.86 | WP_088332450.1 or WP_088333812.1 | -
3-oxoacyl-[acyl-carrier-protein] reductase (n-C12:0) | 3-Oxododecanoyl-[acyl-carrier protein] + H+ + NADPH <=> (R)-3-Hydroxydodecanoyl-[acyl-carrier protein] + NADP+ | cytosol | 2.3.1.86 | WP_088332448.1 or WP_088333158.1 or WP_088333950.1 or WP_088334123.1 or WP_088334529.1 | -
3-hydroxyacyl-[acyl-carrier-protein] dehydratase (n-C12:0) | (R)-3-Hydroxydodecanoyl-[acyl-carrier protein] => H2O + Trans-Dodec-2-enoyl-[acyl-carrier protein] | cytosol | 4.2.1.59 | WP_088332497.1 | -
Enoyl-[acyl-carrier-protein] reductase (NADH) (n-C12:0) | H+ + NADH + Trans-Dodec-2-enoyl-[acyl-carrier protein] => Dodecanoyl-ACP (n-C12:0ACP) + NAD+ | cytosol | 2.3.1.- | WP_088334614.1 | -
3-oxoacyl-[acyl-carrier-protein] synthase (n-C14:0) | Dodecanoyl-ACP (n-C12:0ACP) + H+ + Malonyl-[acyl-carrier protein] => 3-Oxotetradecanoyl-[acyl-carrier protein] + Acyl carrier protein + CO2 | cytosol | 2.3.1.86 | WP_088332450.1 or WP_088333812.1 | -
3-oxoacyl-[acyl-carrier-protein] reductase (n-C14:0) | 3-Oxotetradecanoyl-[acyl-carrier protein] + H+ + NADPH <=> (R)-3-Hydroxytetradecanoyl-[acyl-carrier protein] + NADP+ | cytosol | 2.3.1.86 | WP_088332448.1 or WP_088333158.1 or WP_088333950.1 or WP_088334123.1 or WP_088334529.1 | -
3-hydroxyacyl-[acyl-carrier-protein] dehydratase (n-C14:0) | (R)-3-Hydroxytetradecanoyl-[acyl-carrier protein] => H2O + Trans-Tetradec-2-enoyl-[acyl-carrier protein] | cytosol | 4.2.1.59 | WP_088332497.1 | -
Enoyl-[acyl-carrier-protein] reductase (NADH) (n-C14:0) | H+ + NADH + Trans-Tetradec-2-enoyl-[acyl-carrier protein] => Myristoyl-ACP (n-C14:0ACP) + NAD+ | cytosol | 2.3.1.- | WP_088334614.1 | -
3-oxoacyl-[acyl-carrier-protein] synthase (n-C16:0) | H+ + Malonyl-[acyl-carrier protein] + Myristoyl-ACP (n-C14:0ACP) => 3-Oxohexadecanoyl-[acyl-carrier protein] + Acyl carrier protein + CO2 | cytosol | 2.3.1.86 | WP_088332450.1 or WP_088333812.1 | -
3-oxoacyl-[acyl-carrier-protein] reductase (n-C16:0) | 3-Oxohexadecanoyl-[acyl-carrier protein] + H+ + NADPH <=> R-3-hydroxypalmitoyl-[acyl-carrier protein] + NADP+ | cytosol | 2.3.1.86 | WP_088332448.1 or WP_088333158.1 or WP_088333950.1 or WP_088334123.1 or WP_088334529.1 | -
3-hydroxyacyl-[acyl-carrier-protein] dehydratase (n-C16:0) | R-3-hydroxypalmitoyl-[acyl-carrier protein] => H2O + Trans-Hexadec-2-enoyl-[acyl-carrier protein] | cytosol | 4.2.1.59 | WP_088332497.1 | -
Enoyl-[acyl-carrier-protein] reductase (NADH) (n-C16:0) | H+ + NADH + Trans-Hexadec-2-enoyl-[acyl-carrier protein] => NAD+ + Palmitoyl-ACP (n-C16:0ACP) | cytosol | 1.3.1.9 | WP_088334614.1 | -
3-oxoacyl-[acyl-carrier-protein] synthase (n-C18:0) | H+ + Malonyl-[acyl-carrier protein] + Palmitoyl-ACP (n-C16:0ACP) => 3-Oxooctadecanoyl-[acyl-carrier protein] + Acyl carrier protein + CO2 | cytosol | 2.3.1.41 | WP_088332450.1 or WP_088333812.1 | -
3-oxoacyl-[acyl-carrier-protein] reductase (n-C18:0) | 3-Oxooctadecanoyl-[acyl-carrier protein] + H+ + NADPH <=> (R)-3-Hydroxyoctadecanoyl-[acyl-carrier protein] + NADP+ | cytosol | 1.1.1.100 | WP_088332448.1 or WP_088333158.1 or WP_088333950.1 or WP_088334123.1 or WP_088334529.1 | -
3-hydroxyacyl-[acyl-carrier-protein] dehydratase (n-C18:0) | (R)-3-Hydroxyoctadecanoyl-[acyl-carrier protein] => H2O + Trans-octadec-2-enoyl-[acyl-carrier protein] | cytosol | 4.2.1.61 | WP_088332497.1 | -
Enoyl-[acyl-carrier-protein] reductase (NADH) (n-C18:0) | H+ + NADH + Trans-octadec-2-enoyl-[acyl-carrier protein] => NAD+ + Octadecanoyl-ACP (n-C18:0ACP) | cytosol | 1.3.1.9 | WP_088334614.1 | -
Acyl-[acyl-carrier-protein] synthetase (n-C14:0) | Acyl carrier protein + ATP + Tetradecanoate (n-C14:0) => AMP + Myristoyl-ACP (n-C14:0ACP) + Diphosphate | cytosol | 6.2.1.20 | WP_088332616.1 | -
Acyl-[acyl-carrier-protein] synthetase  (n-C14:1) | Acyl carrier protein + ATP + Tetradecenoate (n-C14:1) => AMP + Diphosphate + Cis-tetradec-7-enoyl-[acyl-carrier protein] (n-C14:1) | cytosol | 6.2.1.20 | WP_088332616.1 | -
3-oxoacyl-[acyl-carrier-protein] synthase (n-C16:1) | H+ + Malonyl-[acyl-carrier protein] + Cis-tetradec-7-enoyl-[acyl-carrier protein] (n-C14:1) => 3-oxo-cis-palm-9-eoyl-[acyl-carrier protein] + Acyl carrier protein + CO2 | cytosol | 2.3.1.41 | WP_088332450.1 or WP_088333812.1 | -
3-oxoacyl-[acyl-carrier-protein] reductase (n-C16:1) | 3-oxo-cis-palm-9-eoyl-[acyl-carrier protein] + H+ + NADPH => (R)-3-hydroxy-cis-palm-9-eoyl-[acyl-carrier protein] + NADP+ | cytosol | 1.1.1.100 | WP_088332448.1 or WP_088333158.1 or WP_088333950.1 or WP_088334123.1 or WP_088334529.1 | -
3-hydroxyacyl-[acyl-carrier-protein] dehydratase (n-C16:1) | (R)-3-hydroxy-cis-palm-9-eoyl-[acyl-carrier protein] => H2O + Trans-3-cis-9-palmitoleoyl-[acyl-carrier protein] | cytosol | 4.2.1.61 | WP_088332497.1 | -
Enoyl-[acyl-carrier-protein] reductase (NADH) (n-C16:1) | H+ + NADH + Trans-3-cis-9-palmitoleoyl-[acyl-carrier protein] => Cis-hexadec-9-enoyl-[acyl-carrier protein] (n-C16:1) + NAD+ | cytosol | 1.3.1.9 | WP_088334614.1 | -
3-oxoacyl-[acyl-carrier-protein] synthase (n-C18:1) | H+ + Cis-hexadec-9-enoyl-[acyl-carrier protein] (n-C16:1) + Malonyl-[acyl-carrier protein] => 3-oxo-cis-vacc-11-enoyl-[acyl-carrier protein] + Acyl carrier protein + CO2 | cytosol | 2.3.1.179 | WP_088332450.1 or WP_088333812.1 | -
3-oxoacyl-[acyl-carrier-protein] reductase (n-C18:1) | 3-oxo-cis-vacc-11-enoyl-[acyl-carrier protein] + H+ + NADPH => (R)-3-hydroxy-cis-vacc-11-enoyl-[acyl-carrier protein] + NADP+ | cytosol | 1.1.1.100 | WP_088332448.1 or WP_088333158.1 or WP_088333950.1 or WP_088334123.1 or WP_088334529.1 | -
3-hydroxyacyl-[acyl-carrier-protein] dehydratase (n-C18:1) | (R)-3-hydroxy-cis-vacc-11-enoyl-[acyl-carrier protein] => H2O + Trans-3-cis-11-vacceoyl-[acyl-carrier protein] | cytosol | 4.2.1.61 | WP_088332497.1 | -
Enoyl-[acyl-carrier-protein] reductase (NADH) (n-C18:1) | H+ + NADH + Trans-3-cis-11-vacceoyl-[acyl-carrier protein] => NAD+ + Cis-octadec-11-enoyl-[acyl-carrier protein] (n-C18:1) | cytosol | 1.3.1.9 | WP_088334614.1 | -
Acyl-[acyl-carrier-protein] synthetase  (n-C16:0) | Acyl carrier protein + ATP + Hexadecanoate (n-C16:0) => AMP + Palmitoyl-ACP (n-C16:0ACP) + Diphosphate | cytosol | 6.2.1.20 | WP_088332616.1 | -
Acyl-[acyl-carrier-protein] synthetase  (n-C16:1) | Acyl carrier protein + ATP + Hexadecenoate (n-C16:1) => AMP + Cis-hexadec-9-enoyl-[acyl-carrier protein] (n-C16:1) + Diphosphate | cytosol | - | WP_088332616.1 | -
Acyl-[acyl-carrier-protein] synthetase  (n-C18:1) | Acyl carrier protein + ATP + Octadecenoate (n-C18:1) => AMP + Cis-octadec-11-enoyl-[acyl-carrier protein] (n-C18:1) + Diphosphate | cytosol | - | WP_088332616.1 | -
Acyl-[acyl-carrier-protein] synthetase  (n-C18:0) | Acyl carrier protein + ATP + Octadecanoate (n-C18:0) => AMP + Octadecanoyl-ACP (n-C18:0ACP) + Diphosphate | cytosol | 6.2.1.20 | WP_088332616.1 | -
Acyl-[acyl-carrier-protein] synthetase  (n-C12:0) | Acyl carrier protein + ATP + Dodecanoate (n-C12:0) => AMP + Dodecanoyl-ACP (n-C12:0ACP) + Diphosphate | cytosol | 6.2.1. | WP_088332616.1 | -
Acyl-[acyl-carrier-protein] synthetase  (n-C10:0) | Acyl carrier protein + ATP + Decanoate (n-C10:0) => AMP + Decanoyl-ACP (n-C10:0ACP) + Diphosphate | cytosol | 6.2.1.20 | WP_088332616.1 | -
Acyl-[acyl-carrier-protein] synthetase  (n-C8:0) | Acyl carrier protein + ATP + Octanoate (n-C8:0) => AMP + Octanoyl-ACP (n-C8:0ACP) + Diphosphate | cytosol | 6.2.1. | WP_088332616.1 | -
Trans-2-decenoyl-ACP isomerase | Trans-Dec-2-enoyl-[acyl-carrier protein] <=> Cis-dec-3-enoyl-[acyl-carrier protein] (n-C10:1) | cytosol | - | WP_088332497.1 | -
3-oxoacyl-[acyl-carrier-protein] synthase (n-C12:1) | Cis-dec-3-enoyl-[acyl-carrier protein] (n-C10:1) + H+ + Malonyl-[acyl-carrier protein] => 3-oxo-cis-dodec-5-enoyl-[acyl-carrier protein] + Acyl carrier protein + CO2 | cytosol | 2.3.1.41 | WP_088332450.1 or WP_088333812.1 | -
3-oxoacyl-[acyl-carrier-protein] reductase (n-C12:1) | 3-oxo-cis-dodec-5-enoyl-[acyl-carrier protein] + H+ + NADPH => (R)-3-hydroxy-cis-dodec-5-enoyl-[acyl-carrier protein] + NADP+ | cytosol | 1.1.1.100 | WP_088332448.1 or WP_088333158.1 or WP_088333950.1 or WP_088334123.1 or WP_088334529.1 | -
3-hydroxyacyl-[acyl-carrier-protein] dehydratase (n-C12:1) | (R)-3-hydroxy-cis-dodec-5-enoyl-[acyl-carrier protein] => H2O + Trans-3-cis-5-dodecenoyl-[acyl-carrier protein] | cytosol | 4.2.1.61 | WP_088332497.1 | -
Enoyl-[acyl-carrier-protein] reductase (NADH) (n-C12:1) | H+ + NADH + Trans-3-cis-5-dodecenoyl-[acyl-carrier protein] => Cis-dodec-5-enoyl-[acyl-carrier protein] (n-C12:1) + NAD+ | cytosol | 1.3.1.9 | WP_088334614.1 | -
3-oxoacyl-[acyl-carrier-protein] synthase (n-C14:1) | Cis-dodec-5-enoyl-[acyl-carrier protein] (n-C12:1) + H+ + Malonyl-[acyl-carrier protein] => 3-oxo-cis-myristol-7-eoyl-[acyl-carrier protein] + Acyl carrier protein + CO2 | cytosol | 2.3.1.41 | WP_088332450.1 or WP_088333812.1 | -
3-oxoacyl-[acyl-carrier-protein] reductase (n-C14:1) | 3-oxo-cis-myristol-7-eoyl-[acyl-carrier protein] + H+ + NADPH => (R)-3-hydroxy-cis-myristol-7-eoyl-[acyl-carrier protein] + NADP+ | cytosol | 1.1.1.100 | WP_088332448.1 or WP_088333158.1 or WP_088333950.1 or WP_088334123.1 or WP_088334529.1 | -
3-hydroxyacyl-[acyl-carrier-protein] dehydratase (n-C14:1) | (R)-3-hydroxy-cis-myristol-7-eoyl-[acyl-carrier protein] => H2O + Trans-3-cis-7-myristoleoyl-[acyl-carrier protein] | cytosol | 4.2.1.61 | WP_088332497.1 | -
Enoyl-[acyl-carrier-protein] reductase (NADH) (n-C14:1) | H+ + NADH + Trans-3-cis-7-myristoleoyl-[acyl-carrier protein] => NAD+ + Cis-tetradec-7-enoyl-[acyl-carrier protein] (n-C14:1) | cytosol | 1.3.1.9 | WP_088334614.1 | -
D-alanine-D-alanine ligase (reversible) | 2 D-Alanine + ATP <=> ADP + D-Alanyl-D-alanine + H+ + Phosphate | cytosol | 6.3.2.4 | WP_088333101.1 | -
UDP-N-acetylmuramoyl-L-alanyl-D-glutamyl-meso-2,6-diaminopimeloyl-D-alanyl-D-alanine synthetase | D-Alanyl-D-alanine + ATP + UDP-N-acetylmuramoyl-L-alanyl-D-gamma-glutamyl-meso-2,6-diaminopimelate => ADP + H+ + Phosphate + UDP-N-acetylmuramoyl-L-alanyl-D-glutamyl-meso-2,6-diaminopimeloyl-D-alanyl-D-alanine | cytosol | 6.3.2.10 | WP_088331360.1 | -
Phospho-N-acetylmuramoyl-pentapeptide-transferase (meso-2,6-diaminopimelate) | Undecaprenyl phosphate + UDP-N-acetylmuramoyl-L-alanyl-D-glutamyl-meso-2,6-diaminopimeloyl-D-alanyl-D-alanine => Undecaprenyl-diphospho-N-acetylmuramoyl-L-alanyl-D-glutamyl-meso-2,6-diaminopimeloyl-D-alanyl-D-alanine + UMP | cytosol | 2.7.8.13 | WP_088331362.1 | -
UDP-N-acetylglucosamine-N-acetylmuramyl-(pentapeptide)pyrophosphoryl-undecaprenol N-acetylglucosamine transferase | UDP-N-acetyl-D-glucosamine + Undecaprenyl-diphospho-N-acetylmuramoyl-L-alanyl-D-glutamyl-meso-2,6-diaminopimeloyl-D-alanyl-D-alanine => H+ + Undecaprenyl-diphospho-N-acetylmuramoyl-(N-acetylglucosamine)-L-ala-D-glu-meso-2,6-diaminopimeloyl-D-ala-D-ala + UDP | cytosol | 2.4.1.227 | WP_088331366.1 | -
Fatty-acid-CoA ligase (decanoate transport via vectoral Co-A coupling) | ATP [cytosol] + CoA [cytosol] + Decanoate (n-C10:0) [periplasm] + H+ [periplasm] => AMP [cytosol] + Decanoyl-CoA (n-C10:0CoA) [cytosol] + H+ [cytosol] + Diphosphate [cytosol] | several | - | WP_088332286.1 or WP_088333270.1 or WP_088334208.1 or WP_088334900.1 | -
Fatty-acid-CoA thioesterase (decanoate) | Decanoyl-CoA (n-C10:0CoA) + H2O => CoA + Decanoate (n-C10:0) + H+ | cytosol | 3.1.2.2 | WP_088332276.1 | -
Fatty-acid-CoA ligase (dodecanoate transport via vectoral Co-A coupling) | ATP [cytosol] + CoA [cytosol] + Dodecanoate (n-C12:0) [periplasm] + H+ [periplasm] => AMP [cytosol] + Dodecanoyl-CoA (n-C12:0CoA) [cytosol] + H+ [cytosol] + Diphosphate [cytosol] | several | - | WP_088332286.1 or WP_088333270.1 or WP_088334208.1 or WP_088334900.1 | -
Fatty-acid-CoA thioesterase (dodecanoate) | Dodecanoyl-CoA (n-C12:0CoA) + H2O => CoA + Dodecanoate (n-C12:0) + H+ | cytosol | 3.1.2.2 | WP_088332276.1 | -
Fatty-acid-CoA ligase (tetradecanoate transport via vectoral Co-A coupling) | ATP [cytosol] + CoA [cytosol] + H+ [periplasm] + Tetradecanoate (n-C14:0) [periplasm] => AMP [cytosol] + H+ [cytosol] + Diphosphate [cytosol] + Tetradecanoyl-CoA (n-C14:0CoA) [cytosol] | several | - | WP_088332286.1 or WP_088333270.1 or WP_088334208.1 or WP_088334900.1 | -
Fatty-acid-CoA thioesterase (tetradecanoate) | H2O + Tetradecanoyl-CoA (n-C14:0CoA) => CoA + H+ + Tetradecanoate (n-C14:0) | cytosol | 3.1.2.2 | WP_088332276.1 or WP_088334010.1 | -
Fatty-acid-CoA ligase (tetradecenoate transport via vectoral Co-A coupling) | ATP [cytosol] + CoA [cytosol] + H+ [periplasm] + Tetradecenoate (n-C14:1) [periplasm] => AMP [cytosol] + H+ [cytosol] + Diphosphate [cytosol] + Tetradecenoyl-CoA (n-C14:1CoA) [cytosol] | several | - | WP_088332286.1 or WP_088333270.1 or WP_088334208.1 or WP_088334900.1 | -
Fatty-acid-CoA thioesterase (tetradecenoate) | H2O + Tetradecenoyl-CoA (n-C14:1CoA) => CoA + H+ + Tetradecenoate (n-C14:1) | cytosol | - | WP_088332276.1 | -
Fatty-acid-CoA ligase (hexadecanoate transport via vectoral Co-A coupling) | ATP [cytosol] + CoA [cytosol] + H+ [periplasm] + Hexadecanoate (n-C16:0) [periplasm] => AMP [cytosol] + H+ [cytosol] + Palmitoyl-CoA (n-C16:0CoA) [cytosol] + Diphosphate [cytosol] | several | - | WP_088332286.1 or WP_088333270.1 or WP_088334208.1 or WP_088334900.1 | -
Fatty-acid-CoA thioesterase (hexadecanoate) | H2O + Palmitoyl-CoA (n-C16:0CoA) => CoA + H+ + Hexadecanoate (n-C16:0) | cytosol | 3.1.2.22 | WP_088332276.1 or WP_088334010.1 | -
Fatty-acid-CoA ligase (hexadecenoate transport via vectoral Co-A coupling) | ATP [cytosol] + CoA [cytosol] + H+ [periplasm] + Hexadecenoate (n-C16:1) [periplasm] => AMP [cytosol] + H+ [cytosol] + Hexadecenoyl-CoA (n-C16:1CoA) [cytosol] + Diphosphate [cytosol] | several | - | WP_088332286.1 or WP_088333270.1 or WP_088334208.1 or WP_088334900.1 | -
Fatty-acid-CoA thioesterase (hexadecenoate) | H2O + Hexadecenoyl-CoA (n-C16:1CoA) => CoA + H+ + Hexadecenoate (n-C16:1) | cytosol | - | WP_088332276.1 or WP_088334010.1 | -
Fatty-acid-CoA ligase (octadecanoate transport via vectoral Co-A coupling) | ATP [cytosol] + CoA [cytosol] + H+ [periplasm] + Octadecanoate (n-C18:0) [periplasm] => AMP [cytosol] + H+ [cytosol] + Diphosphate [cytosol] + Stearoyl-CoA (n-C18:0CoA) [cytosol] | several | - | WP_088332286.1 or WP_088333270.1 or WP_088334208.1 or WP_088334900.1 | -
Fatty-acid-CoA thioesterase (octadecanoate) | H2O + Stearoyl-CoA (n-C18:0CoA) => CoA + H+ + Octadecanoate (n-C18:0) | cytosol | 3.1.2.2 | WP_088332276.1 | -
Fatty-acid-CoA ligase (octadecenoate transport via vectoral Co-A coupling) | ATP [cytosol] + CoA [cytosol] + H+ [periplasm] + Octadecenoate (n-C18:1) [periplasm] => AMP [cytosol] + H+ [cytosol] + Octadecenoyl-CoA (n-C18:1CoA) [cytosol] + Diphosphate [cytosol] | several | - | WP_088332286.1 or WP_088333270.1 or WP_088334208.1 or WP_088334900.1 | -
Fatty-acid-CoA thioesterase (octadecenoate) | H2O + Octadecenoyl-CoA (n-C18:1CoA) => CoA + H+ + Octadecenoate (n-C18:1) | cytosol | - | WP_088332276.1 | -
Fatty-acid-CoA ligase (hexanoate transport via vectoral Co-A coupling) | ATP [cytosol] + CoA [cytosol] + H+ [periplasm] + Hexanoate (n-C6:0) [periplasm] => AMP [cytosol] + H+ [cytosol] + Hexanoyl-CoA (n-C6:0CoA) [cytosol] + Diphosphate [cytosol] | several | - | WP_088332286.1 or WP_088333270.1 or WP_088334208.1 or WP_088334900.1 | -
Fatty-acid-CoA thioesterase (hexanoate) | H2O + Hexanoyl-CoA (n-C6:0CoA) => CoA + H+ + Hexanoate (n-C6:0) | cytosol | - | WP_088332276.1 | -
Fatty-acid-CoA ligase (octanoate transport via vectoral Co-A coupling) | ATP [cytosol] + CoA [cytosol] + H+ [periplasm] + Octanoate (n-C8:0) [periplasm] => AMP [cytosol] + H+ [cytosol] + Octanoyl-CoA (n-C8:0CoA) [cytosol] + Diphosphate [cytosol] | several | - | WP_088332286.1 or WP_088333270.1 or WP_088334208.1 or WP_088334900.1 | -
Fatty-acid-CoA thioesterase (octanoate) | H2O + Octanoyl-CoA (n-C8:0CoA) => CoA + H+ + Octanoate (n-C8:0) | cytosol | - | WP_088332276.1 | -
Glucosamine-1-phosphate N-acetyltransferase | Acetyl-CoA + D-Glucosamine 1-phosphate => N-Acetyl-D-glucosamine 1-phosphate + CoA + H+ | cytosol | 2.3.1.157 | WP_088332819.1 or WP_088333196.1 | -
UDP-N-acetylglucosamine diphosphorylase | N-Acetyl-D-glucosamine 1-phosphate + H+ + UTP => Diphosphate + UDP-N-acetyl-D-glucosamine | cytosol | 2.7.7.23 | WP_088332819.1 or WP_088333196.1 | -
UDP-N-acetylglucosamine 1-carboxyvinyltransferase | Phosphoenolpyruvate + UDP-N-acetyl-D-glucosamine => Phosphate + UDP-N-acetyl-3-O-(1-carboxyvinyl)-D-glucosamine | cytosol | 2.5.1.7 | WP_088333876.1 | -
UDP-N-acetylenolpyruvoylglucosamine reductase | H+ + NADPH + UDP-N-acetyl-3-O-(1-carboxyvinyl)-D-glucosamine => NADP+ + UDP-N-acetylmuramate | cytosol | 1.3.1.98 | WP_088331370.1 | -
UDP-N-acetylmuramoyl-L-alanine synthetase | L-Alanine + ATP + UDP-N-acetylmuramate => ADP + H+ + Phosphate + UDP-N-acetylmuramoyl-L-alanine | cytosol | 6.3.2.8 | WP_088331368.1 | -
UDP-N-acetylmuramoyl-L-alanyl-D-glutamate synthetase | ATP + D-Glutamate + UDP-N-acetylmuramoyl-L-alanine => ADP + H+ + Phosphate + UDP-N-acetylmuramoyl-L-alanyl-D-glutamate | cytosol | 6.3.2.9 | WP_088331364.1 | -
UDP-N-acetylmuramoyl-L-alanyl-D-glutamyl-meso-2,6-diaminopimelate synthetase | Meso-2,6-Diaminoheptanedioate + ATP + UDP-N-acetylmuramoyl-L-alanyl-D-glutamate => ADP + H+ + Phosphate + UDP-N-acetylmuramoyl-L-alanyl-D-gamma-glutamyl-meso-2,6-diaminopimelate | cytosol | 6.3.2.13 | WP_088331358.1 | -
Alpha-D-glucose cytidylyltransferase | CTP + D-Glucose 1-phosphate + H+ <=> Diphosphate + CDP-glucose | cytosol | 2.7.7.33 | - | -
CDP glucose 4 6 dehydratase | CDP-glucose => H2O + CDP-4-dehydro-6-deoxy-D-glucose | cytosol | 4.2.1.45 | - | -
CDP 4 dehydro 6 deoxyglucose reductase | H+ + NADH + CDP-4-dehydro-6-deoxy-D-glucose => H2O + NAD+ + CDP-4-dehydro-3-6-dideoxy-D-glucose | cytosol | - | - | -
CDP abequose synthase | H+ + NADH + CDP-4-dehydro-3-6-dideoxy-D-glucose => NAD+ + CDP-abequose | cytosol | - | - | -
Glucose-1-phosphate thymidylyltransferase | DTTP + D-Glucose 1-phosphate + H+ => DTDPglucose + Diphosphate | cytosol | 2.7.7.24 | WP_088335453.1 | -
DTDPglucose 4,6-dehydratase | DTDPglucose => DTDP-4-dehydro-6-deoxy-D-glucose + H2O | cytosol | 4.2.1.46 | WP_088333596.1 or WP_088335456.1 | -
DTDP-4-dehydrorhamnose 3,5-epimerase | DTDP-4-dehydro-6-deoxy-D-glucose => DTDP-4-dehydro-6-deoxy-L-mannose | cytosol | 5.1.3.13 | WP_088335468.1 | -
DTDP-4-dehydrorhamnose reductase | DTDP-4-dehydro-6-deoxy-L-mannose + H+ + NADPH => DTDP-L-rhamnose + NADP+ | cytosol | 1.1.1.133 | WP_088332066.1 or WP_088335454.1 | -
UTP-glucose-1-phosphate uridylyltransferase (irreversible) | D-Glucose 1-phosphate + H+ + UTP => Diphosphate + UDPglucose | cytosol | 2.7.7.9 | WP_088334563.1 | -
UDPglucose 6-dehydrogenase | H2O + 2 NAD+ + UDPglucose => 3 H+ + 2 NADH + UDP-D-glucuronate | cytosol | 1.1.1.22 | WP_088333854.1 or WP_088334038.1 | -
Glutamine-fructose-6-phosphate transaminase | D-Fructose 6-phosphate + L-Glutamine => D-Glucosamine 6-phosphate + L-Glutamate | cytosol | 2.6.1.16 | WP_088332638.1 or WP_088333967.1 | -
Phosphoglucosamine mutase | D-Glucosamine 1-phosphate <=> D-Glucosamine 6-phosphate | cytosol | 5.4.2.10 | WP_088335420.1 | -
Glutamate racemase | D-Glutamate <=> L-Glutamate | cytosol | 5.1.1.3 | WP_088333879.1 | -
Myo-inositol 1-phosphatase | H2O + 1D-myo-Inositol 1-phosphate => Myo-Inositol + Phosphate | cytosol | 3.1.3.25 | WP_088331429.1 or WP_088332601.1 or WP_088333177.1 or WP_088334177.1 | -
O-antigen Acetyl-Transferase | Acetyl-CoA + Undecaprenyl diphosphate galactose-rhamnose-mannose-abequose => CoA + Undecaprenyl diphosphate galactose-rhamnose-mannose-abequose-acetyl | cytosol | - | - | -
Undecaprenyl-diphosphatase | H2O + Undecaprenyl diphosphate => H+ + Phosphate + Undecaprenyl phosphate | cytosol | - | WP_088333904.1 | -
GDP-mannose phyrophosphatase | GDP-D-mannose + H2O => GMP + 2 H+ + D-Mannose 1-phosphate | cytosol | 3.6.1.21 | - | -
Mannose-1-phosphate guanylyltransferase (GDP) | GDP + H+ + D-Mannose 1-phosphate => GDP-D-mannose + Phosphate | cytosol | 2.7.7.22 | WP_088332456.1 or WP_088333301.1 | -